EMBL GEMs Echinicola pacifica DSM 19836: genome-scale metabolic model of Echinicola pacifica DSM 19836
Built automatically with CarveMe from the RefSeq genome (Machado et al. 2018, PMID 30192979).

The model has 1536 reactions, 1115 metabolites and 677 genes. Metabolites by compartment: cytosol 808, periplasm 159, extracellular space 148.
The model file names no subsystems; reactions are grouped by the subsystem or pathway that their identifiers have in BiGG, VMH, KEGG or MetaCyc, so a group may be only a fragment of its pathway.

Subsystems (reactions, genes):
- Exchange and demand reactions: 148, 0
- Cofactor and Prosthetic Group Biosynthesis: 129, 117
- Cell Envelope Biosynthesis: 116, 39
- Glycerophospholipid metabolism: 99, 11
- Alternate Carbon Metabolism: 93, 74
- Transport, Inner Membrane: 83, 24
- Nucleotide Salvage Pathway: 83, 43
- Transport, Outer Membrane Porin: 66, 2
- Transport: 58, 33
- Membrane Lipid Metabolism: 45, 21
- Transport, extracellular: 34, 27
- Arginine and proline metabolism: 25, 22
- Inorganic Ion Transport and Metabolism: 24, 14
- Murein Recycling: 23, 17
- Purine and Pyrimidine Biosynthesis: 23, 21
- Tyrosine, Tryptophan, and Phenylalanine Metabolism: 20, 24
- Transport, Outer Membrane: 19, 7
- Valine, leucine, and isoleucine metabolism: 19, 17
- Methionine Metabolism: 19, 15
- Reactions with no subsystem: 19, 15
- Glycolysis / Gluconeogenesis: 18, 24
- Lysine metabolism: 16, 9
- Lipopolysaccharide Biosynthesis / Recycling: 15, 12
- Murein Biosynthesis: 13, 6
- Amino acids and related molecules: 12, 8
- Threonine and Lysine Metabolism: 12, 17
- Aromatic Compound degradation: 12, 1
- Oxidative Phosphorylation: 12, 17
- Citric Acid Cycle: 11, 13
- Cysteine Metabolism: 11, 17
- Pentose phosphate pathway: 11, 18
- Folate Metabolism: 10, 10
- Histidine metabolism: 10, 10
- Nitrogen metabolism: 9, 6
- Pyruvate metabolism: 8, 6
- Glycine and Serine Metabolism: 8, 10
- 4 hydroxyphenylacetate catabolism: 7, 4
- PHAs Metabolism: 6, 1
- Lipids: 6, 5
- Vitamins and Cofactor Biosynthesis: 6, 4
- Alanine and Aspartate Metabolism: 6, 10
- Methylglyoxal Metabolism: 6, 6
- Xylan Metabolism: 6, 4
- NAD Metabolism: 6, 4
- Amino Acid Metabolism: 5, 4
- Valine, leucine and isoleucine degradation: 5, 2
- Central Metabolism: 5, 10
- Glutamate metabolism: 5, 7
- Butanoate metabolism: 4, 4
- Nucleotide Metabolism: 4, 4
- Carbohydrates and related molecules: 4, 3
- Sulfur metabolism: 4, 4
- Glycine, serine, alanine, and threonine metabolism: 4, 3
- Anaplerotic Reactions: 4, 4
- Aromatic Acid Breakdown: 3, 4
- Tyrosine metabolism: 3, 1
- Riboflavin metabolism: 3, 3
- Fructose and mannose metabolism: 3, 2
- Galactose metabolism: 3, 1
- Fatty Acid Degradation: 2, 3
- Propanoate metabolism: 2, 3
- Nucleotides: 2, 3
- TCA cycle: 2, 4
- Glycerolipid metabolism: 2, 3
- 1 2 Propanediol Catabolism: 2, 0
- Redox Metabolism: 2, 3
- Tryptophan metabolism: 2, 3
- Purine metabolism: 2, 1
- Membrane bioenergetics: 2, 1
- Other Amino Acid Metabolism: 2, 2
- Pyrimidine metabolism: 2, 2
- Polyprenyl Metabolism: 2, 1
- Fatty Acid Metabolism: 2, 1
- Energy Metabolism: 2, 0
- Glucan Metabolism: 2, 2
- Glyoxylate and dicarboxylate metabolism: 2, 3
- Glutathione metabolism: 2, 1
- Terpenoid backbone biosynthesis: 2, 2
- Laminarine Metabolism: 2, 2
- Mannan Metabolism: 2, 1
- Biomass and maintenance functions: 2, 3
- Gluconeogenesis: 2, 1
- Respiration: 2, 1
- Pentose and glucuronate interconversions: 2, 0
- Ubiquinone and other terpenoid-quinone biosynthesis: 1, 1
- Urea cycle and metabolism of amino groups: 1, 1
- Aminosugars metabolism: 1, 0
- Nucleotides and nucleic acids: 1, 1
- Coenzymes and prosthetic groups: 1, 1
- IMP Biosynthesis: 1, 2
- Stickland Reaction: 1, 1
- Starch metabolism: 1, 1
- Phenylalanine, tyrosine and tryptophan biosynthesis: 1, 2
- Starch and sucrose metabolism: 1, 1
- Cellulose Metabolism: 1, 0
- Transport, ABC system: 1, 0
- Alternate Carbon and Nitrogen source, Amines and Polyamines Metabolism: 1, 1
- Folate biosynthesis: 1, 2
- UTP/CTP de novo Synthesis: 1, 1
- Tetrahydrobiopterin: 1, 1
- Aromatic Compounds Degradation, B Ketoadipate pathway: 1, 0
- Fatty acid synthesis: 1, 0
- Methane metabolism: 1, 0
- Photosynthesis: 1, 0
- Glycolysis: 1, 2
- Putative Transporters: 1, 0
- Glycine, serine and threonine metabolism: 1, 0
- One carbon pool by folate: 1, 1
- Membrane Metabolism: 1, 0
- Glyoxylate Metabolism: 1, 1
- Glycogen Metabolism: 1, 1
- Citrate cycle (TCA cycle): 1, 1
- Respiratory chain: 1, 1
- Nicotinate and nicotinamide metabolism: 1, 1
- Other: 1, 0
- Nitrite metabolism: 1, 1
- Homogentisate Pathway: 1, 1
- Vitamin B6 metabolism: 1, 2
- Pyridoxine Metabolism: 1, 1
- Raffinose Metabolism: 1, 1
- Alternate Carbon source: 1, 1
- Secondary transporters: 1, 0
- Glycogen and sucrose metabolism: 1, 0
- Oxidoreduction of electron transfer metabolites: 1, 1
- SUC transport: 1, 0
- Lipopolysaccharide biosynthesis: 1, 1
- Cofactor and Prosthetic Group Metabolism: 1, 3
- Thiamine metabolism: 1, 1
- Aromatic Compounds Degradation, Toluene Pathway: 1, 0

Biomass reaction Biomass reaction: 0.000215957 10-Formyltetrahydrofolate + 0.497466 L-Alanine + 0.000215957 S-Adenosyl-L-methionine + 0.286451 L-Arginine + 0.233442 L-Asparagine + 0.233442 L-Aspartate + 52.4155 ATP + 0.00504062 Calcium + 0.00504062 Chloride + 0.000557809 Coenzyme A + 9.68419e-05 Co2+ + 0.129292 CTP + 0.000686609 Cu2+ + 0.0886878 L-Cysteine + 0.0253397 DATP + 0.0261638 DCTP + 0.0261638 DGTP + 0.0253397 DTTP + 0.000215957 Flavin adenine dinucleotide oxidized + 0.00650293 Fe2+ + 0.00756142 Fe3+ + 0.254849 L-Glutamine + 0.254849 L-Glutamate + 0.59329 Glycine + 0.208303 GTP + 47.0666 H2O + 0.0917461 L-Histidine + 0.281354 L-Isoleucine + 0.189029 Potassium + 0.436303 L-Leucine + 0.332324 L-Lysine + 0.148832 L-Methionine + 0.00840103 Magnesium + 0.000215957 5,10-Methylenetetrahydrofolate + 0.000669178 Mn2+ + 9.68419e-05 Menaquinol 8 + 0.00177318 Nicotinamide adenine dinucleotide + 0.000432883 Nicotinamide adenine dinucleotide phosphate + 0.179414 L-Phenylalanine + 0.214074 L-Proline + 0.000215957 Pyridoxal 5'-phosphate + 0.000215957 Riboflavin + 0.208977 L-Serine + 0.004201 Sulfate + 0.000215957 5,6,7,8-Tetrahydrofolate + 0.000215957 Thiamine diphosphate + 0.245675 L-Threonine + 0.0550478 L-Tryptophan + 0.133541 L-Tyrosine + 0.0968419 Undecaprenyl-diphospho-N-acetylmuramoyl-(N-acetylglucosamine)-L-ala-D-glu-meso-2,6-diaminopimeloyl-D-ala-D-ala + 0.139553 UTP + 0.409798 L-Valine + 0.000330231 Zinc => 52.2462 ADP + 52.2462 H+ + 52.242 Phosphate + 0.749462 Diphosphate